Arginine and proline metabolism in Mycobacterium heckeshornense
Subsystem of 110505.10 (emmamglass/ProbioticsAndWomensHealth), a genome-scale metabolic model of Mycobacterium heckeshornense. It holds 31 reactions and 69 genes.
The model file names no subsystems; reactions are grouped by the subsystem or pathway that their identifiers have in BiGG, VMH, KEGG or MetaCyc, so a group may be only a fragment of its pathway.
Gene identifiers with a prefix, such as acb:A1S_1269, appear to be sequence matches in KEGG and can belong to other species.

reaction | equation | compartment | EC | gene rule | PMID
Urea-1-carboxylate amidohydrolase | Allophanate + H2O + 3 H+ -> 2 CO2 + 2 NH3 | cytosol | 3.5.1.54 | acb:A1S_1269 or ndp:E2C04_14660 | -
L-erythro-4-Hydroxyglutamate:NAD+ oxidoreductase | 4-Hydroxy-L-glutamate + NADH + 2 H+ <-> L-4-Hydroxyglutamatesemialdehyde + H2O + NAD | cytosol | 1.5.1.12, 1.5.99.8 | cwa:CwatDRAFT_0865 or mxe:MYXE_15030 | -
4-Guanidinobutanamide amidohydrolase | 4-Guanidinobutanamide + H2O -> 4-Guanidinobutanoate + NH3 | cytosol | 3.5.1.4 | lagg:B0E33_10030 or mmae:MMARE11_34810 or mxe:MYXE_09750 or mxe:MYXE_32820 or mxe:MYXE_19060 or mxe:MYXE_15810 | -
5-Aminopentanoate:lipoate oxidoreductase (cyclizing) | (R)-Lipoic acid + 5-Aminopentanoate <-> D-Proline + Dihydrolipoate | cytosol | 1.21.4.1 | mmm:W7S_08810 or mcht:MCHIJ_06410 or mnv:MNVI_29200 or mrh:MycrhN_6198 or mrh:MycrhN_6256 or mye:AB431_14205 or mxe:MYXE_47040 or mxe:MYXE_03370 or mxe:MYXE_12220 or mchi:AN480_10915 or mit:OCO_24480 or mrh:MycrhN_6170 or myo:OEM_23020 or mxe:MYXE_11390 or mxe:MYXE_24880 or mdu:MDUV_00200 or mxe:MYXE_20540 | -
D-Proline:oxygen oxidoreductase (deaminating) | O2 + D-Proline -> 1-Pyrroline-2-carboxylate + H2O2 | cytosol | 1.4.3.3 | mxe:MYXE_46430 | -
N-Acetylputrescine:oxygen | N-Acetylputrescine + H2O + O2 -> NH3 + H2O2 + N4-Acetylaminobutanal | cytosol | 1.4.3.4 | mnv:MNVI_29050 or nod:FOH10_20470 | -
N4-Acetylaminobutanal:NAD+ oxidoreductase | N4-Acetylaminobutanal + H2O + NAD <-> 4-Acetamidobutanoate + NADH + 2 H+ | cytosol | 1.2.1.3 | mxe:MYXE_37550 or mthn:4412656_03233 or mxe:MYXE_47590 or mnv:MNVI_29360 or mxe:MYXE_46410 or myv:G155_01255 or mxe:MYXE_11100 or mxe:MYXE_48100 or bxe:Bxe_A0172 or mdu:MDUV_19190 or mxe:MYXE_17470 or pecq:AD017_11970 or mxe:MYXE_09000 or mxe:MYXE_08380 or mdu:MDUV_09510 or mthn:4412656_01271 or mxe:MYXE_06920 | -
cis-4-Hydroxy-D-proline:oxygen oxidoreductase (deaminating) | cis-4-Hydroxy-D-proline + O2 -> 1-Pyrroline-4-hydroxy-2-carboxylate + H2O2 + H+ | cytosol | 1.4.3.3 | mxe:MYXE_46430 | -
2-N-acetyl-L-ornithine:2-oxoglutarate 5-aminotransferase | N-Acetylornithine + 2-Oxoglutarate <-> 2-Acetamido-5-oxopentanoate + L-Glutamate | cytosol | 2.6.1.11 | mxe:MYXE_26870 | -
L-Glutamate 5-semialdehyde:NAD+ oxidoreductase | L-Glutamate5-semialdehyde + H2O + NAD <-> NADH + L-Glutamate + 2 H+ | cytosol | 1.2.1.88, 1.5.1.12 | cwa:CwatDRAFT_0865 or mxe:MYXE_15030 | -
ATP-L-glutamate 5-phosphotransferase | ATP + L-Glutamate <-> ADP + L-Glutamyl 5-phosphate | cytosol | 2.7.2.11 | mxe:MYXE_18250 | -
Glutamate-5-Semialdehyde Dehydrogenase, Glyoxysome | L-Glutamyl 5-phosphate + NADPH + H+ -> NADP + Phosphate + L-Glutamate5-semialdehyde | cytosol | 1.2.1.41 | mxe:MYXE_18320 | -
L-erythro-4-Hydroxyglutamate:2-oxoglutarate aminotransferase | (2S,4R)-2-amino-4-hydroxypentanedioate + 2-Oxoglutarate <-> (2R)-2-hydroxy-4-oxopentanedioate + L-Glutamate | cytosol | 2.6.1.1, 2.6.1.23 | thep:DYI95_001560 | -
Amino-Acid N-Acetyltransferase | Acetyl-CoA + L-Glutamate -> CoA + H+ + N-Acetyl-L-glutamate | cytosol | 2.3.1.1 | mxe:MYXE_43780 or jme:EEW87_011410 or mxe:MYXE_26890 or mxe:MYXE_31660 or metm:MSMTP_3052 | -
ACETYLGLUTKIN-RXN | N-Acetyl-L-glutamate + ATP <-> n-acetylglutamyl-phosphate + ADP | cytosol | 2.7.2.8 | mxe:MYXE_26880 | -
N-Acetyl-G-Glutamyl-Phosphate Reductase, Irreversible, Mitochondrial | NADPH + H+ + n-acetylglutamyl-phosphate <-> NADP + Phosphate + 2-Acetamido-5-oxopentanoate | cytosol | 1.2.1.38 | mnv:MNVI_39280 | -
2-N-acetyl-L-ornithine:L-glutamate N-acetyltransferase | L-Glutamate + N-Acetylornithine <-> Ornithine + N-Acetyl-L-glutamate | cytosol | 2.3.1.35 | mxe:MYXE_26890 | -
Carbamoyl-phosphate:L-ornithine carbamoyltransferase | Ornithine + Carbamoylphosphate -> Citrulline + Phosphate + H+ | cytosol | 2.1.3.3 | mxe:MYXE_26860 or stq:Spith_0607 | -
L-Ornithine Ammonia-Lyase (Cyclizing; L-Proline-Forming) | Ornithine -> L-Proline + NH3 | cytosol | 4.3.1.12 | car:cauri_1343 | -
1-pyrroline-5-carboxylate reductase | L-Proline + NADP <-> NADPH + 2 H+ + 1-Pyrroline-5-carboxylate | cytosol | 1.5.1.2 | mxe:MYXE_42200 | -
1-pyrroline-5-carboxylate reductase | NAD + L-Proline <-> NADH + 2 H+ + 1-Pyrroline-5-carboxylate | cytosol | 1.5.1.2 | mxe:MYXE_42200 | -
Proline Racemase | L-Proline -> D-Proline | cytosol | 5.1.1.4 | hdi:HDIA_0807 or apra:G3A50_21160 | -
1-Pyrroline-4-hydroxy-2-carboxylate aminohydrolase (decyclizing) | NH3 + 2,5-Dioxopentanoate -> 1-Pyrroline-4-hydroxy-2-carboxylate + H2O + H+ | cytosol | 3.5.4.22 | kbs:EPA93_43780 | -
Creatinine amidohydrolase | Creatinine + H2O <-> Creatine | cytosol | 3.5.2.10 | mxe:MYXE_39970 | -
HPROa | trans-4-Hydroxy-L-proline + NAD <-> 3-Hydroxy-L-1-pyrroline-5-carboxylate + NADH + 2 H+ | cytosol | 1.5.1.2 | mxe:MYXE_42200 | -
L-hydroxyproline dehydrogenase (NADP) | NADP + trans-4-Hydroxy-L-proline <-> NADPH + 2 H+ + 3-Hydroxy-L-1-pyrroline-5-carboxylate | cytosol | 1.5.1.2 | mxe:MYXE_42200 | -
ARGININE-DEIMINASE-RXN | L-Arginine + H2O -> NH3 + Citrulline | cytosol | 3.5.3.6 | mxe:MYXE_12910 | -
putrescine:pyruvate aminotransferase | Putrescine + Pyruvate <-> L-Alanine + 4-Aminobutanal | cytosol | 2.6.1.-, 2.6.1.113, 2.6.1.29 | rca:Rcas_1032 | -
4-Aminobutyraldehyde:NAD+ oxidoreductase | 4-Aminobutanal + H2O + NADP <-> GABA + NADPH + 2 H+ | cytosol | 1.2.1.3 | mxe:MYXE_37550 or mthn:4412656_03233 or mxe:MYXE_47590 or mnv:MNVI_29360 or mxe:MYXE_46410 or myv:G155_01255 or mxe:MYXE_11100 or mxe:MYXE_48100 or bxe:Bxe_A0172 or mdu:MDUV_19190 or mxe:MYXE_17470 or pecq:AD017_11970 or mxe:MYXE_09000 or mxe:MYXE_08380 or mdu:MDUV_09510 or mthn:4412656_01271 or mxe:MYXE_06920 | -
1-pyrroline dehydrogenase | H2O + NAD + 4-Aminobutanal <-> NADH + 2 H+ + GABA | cytosol | 1.2.1.-, 1.2.1.19, 1.2.1.3 | mxe:MYXE_37550 or mthn:4412656_03233 or mxe:MYXE_47590 or mnv:MNVI_29360 or mxe:MYXE_46410 or myv:G155_01255 or mxe:MYXE_11100 or mxe:MYXE_48100 or bxe:Bxe_A0172 or mdu:MDUV_19190 or mxe:MYXE_17470 or pecq:AD017_11970 or mxe:MYXE_09000 or mxe:MYXE_08380 or mdu:MDUV_09510 or mthn:4412656_01271 or mxe:MYXE_06920 | -
ARGDC | L-Arginine + H+ <-> Agmatine + CO2 | cytosol | 4.1.1.19 | mxe:MYXE_44300 | -